RNA degradation - Pseudomonas mediterranea
KEGG pathway pmed03018
Organism: Pseudomonas mediterranea (Prokaryotes > Bacteria > other Gammaproteobacteria > Pseudomonas)
Derived from the reference map by orthology, which does not show that the pathway is active here.
Class: Genetic Information Processing > Folding, sorting and degradation

The correct processing, quality control and turnover of cellular RNA molecules are critical to many aspects in the expression of genetic information. In eukaryotes, two major pathways of mRNA decay exist and both pathways are initiated by poly(A) shortening of the mRNA. In the 5' to 3' pathway, this is followed by decapping which then permits the 5' to 3' exonucleolytic degradation of transcripts. In the 3' to 5' pathway, the exosome, a large multisubunit complex, plays a key role. The exosome exists in archaeal cells, too. In bacteria, endoribonuclease E, a key enzyme involved in RNA decay and processing, organizes a protein complex called degradosome. RNase E or R interacts with the phosphate-dependent exoribonuclease polynucleotide phosphorylase, DEAD-box helicases, and additional factors in the RNA-degrading complex.

[Genes]
  E3Z27_01150: RNA pyrophosphohydrolase [K08311; EC 3.6.1.-]
  E3Z27_19745: ribonuclease E [K08300; EC 3.1.26.12]
  rhlB (E3Z27_23055): ATP-dependent RNA helicase RhlB [K03732; EC 5.6.2.7]
  E3Z27_05670: phosphopyruvate hydratase [K01689; EC 4.2.1.11]
  pnp (E3Z27_03865): polyribonucleotide nucleotidyltransferase [K00962; EC 2.7.7.8]
  E3Z27_24515: DEAD/DEAH box helicase [K11927; EC 5.6.2.7]
  E3Z27_26415: DEAD/DEAH box helicase [K11927; EC 5.6.2.7]
  E3Z27_02715: ribonuclease R [K12573; EC 3.1.13.1]
  E3Z27_08675: DEAD/DEAH box helicase [K05592; EC 5.6.2.7]
  recQ (E3Z27_07665): DNA helicase RecQ [K03654; EC 5.6.2.4]
  rho (E3Z27_27085): transcription termination factor Rho [K03628]
  dnaK (E3Z27_03755): molecular chaperone DnaK [K04043]
  groL (E3Z27_21985): chaperonin GroEL [K04077; EC 5.6.1.7]
  hfq (E3Z27_02670): RNA chaperone Hfq [K03666]
  ppk1 (E3Z27_27120): polyphosphate kinase 1 [K00937; EC 2.7.4.1]
  pcnB (E3Z27_23965): polynucleotide adenylyltransferase PcnB [K00970; EC 2.7.7.19]
